Nitrate reduction (assimilation) in Achromobacter insolitus

Class: Nitrogen metabolism. Proteins placed by automatic annotation (unreviewed entries).

Other members. Genes: nasD_2 (LMG6000_04891, A0A6S7F779)
